One subsystem of EMBL GEMs Maritalea myrionectae DSM 19524, a genome-scale metabolic model of Maritalea myrionectae DSM 19524: 4 reactions.
The model file names no subsystems; reactions are grouped by the subsystem or pathway that their identifiers have in BiGG, VMH, KEGG or MetaCyc, so a group may be only a fragment of its pathway.

- Undecaprenyl phosphate + UDPgalactose → UMP + Undecaprenyl-diphosphate-galactose in the cytosol. Galactosyltransferase LPS O antigen biosynthesis, no gene assigned.
- DTDP-L-rhamnose + Undecaprenyl-diphosphate-galactose → DTDP + H+ + Undecaprenyl-diphosphate-galactose-rhamnose in the cytosol. Rhamnosyl transferase LPS O antigen biosynthesis, no gene assigned.
- GDP-D-mannose + Undecaprenyl-diphosphate-galactose-rhamnose → GDP + H+ + Undecaprenyl-diphosphate-galactose-rhamnose-mannose in the cytosol. Mannosyl transferase LPS O antigen biosynthesis, no gene assigned.
- Undecaprenyl-diphosphate-galactose-rhamnose-mannose + CDP-abequose → CDP + H+ + Undecaprenyl diphosphate galactose-rhamnose-mannose-abequose in the cytosol. Abequosyl transferase LPS O antigen biosynthesis, no gene assigned.

Subsystem: Lipopolysaccharide Biosynthesis / Recycling